1-deoxy-D-xylulose 5-phosphate biosynthesis in Teichococcus aestuarii

Class: Metabolic intermediate biosynthesis. Proteins placed by automatic annotation (unreviewed entries).

Sub-pathway: 1-deoxy-D-xylulose 5-phosphate from D-glyceraldehyde 3-phosphate and pyruvate
Step 1 of 1: 1-deoxy-D-xylulose-5-phosphate synthase (EC 2.2.1.7). Genes: dxs (CR165_04085, A0A2U1V829)
  D-glyceraldehyde 3-phosphate + pyruvate + H(+) = 1-deoxy-D-xylulose 5-phosphate + CO2 [RHEA:12605]

Not placed at a step:
Member: pyruvate dehydrogenase (acetyl-transferring) (EC 1.2.4.1). Genes: CR165_00680 (A0A2U1VAC3)
  N(6)-[(R)-lipoyl]-L-lysyl-[protein] + pyruvate + H(+) = N(6)-[(R)-S(8)-acetyldihydrolipoyl]-L-lysyl-[protein] + CO2 [RHEA:19189]
